3-deoxy-D-manno-octulosonate biosynthesis in Flavobacterium columnare

Class: Carbohydrate biosynthesis. Proteins placed by automatic annotation (unreviewed entries).

Sub-pathway: 3-deoxy-D-manno-octulosonate from D-ribulose 5-phosphate
Step 2 of 3: 3-deoxy-8-phosphooctulonate synthase (EC 2.5.1.55). Genes: EH230_03550 (A0A437U900)
  D-arabinose 5-phosphate + phosphoenolpyruvate + H2O = 3-deoxy-alpha-D-manno-2-octulosonate-8-phosphate + phosphate [RHEA:14053]
